# Phosphonate and phosphinate metabolism - Pteropus alecto (black flying fox)
KEGG pathway pale00440
Organism: Pteropus alecto (black flying fox) (Eukaryotes > Animals > Mammals > Chiroptera)
Derived from the reference map by orthology, which does not show that the pathway is active here.
Class: Metabolism > Metabolism of other amino acids

Natural products containing carbon-phosphorous bonds, so-called C-P compounds, are derivatives of phosphonate and phosphinate with substitution of alkyl group for hydrogen of phosphorus-hydrogen bonds. C-P compounds have been found in many organisms, but only protists and bacteria, mostly Actinobacteria, have biosynthetic capacity. A common reaction in the biosynthetic pathway is C-P bond forming reaction from phosphoenolpyruvate (PEP) to phosphonopyruvate (PnPy) catalyzed by PEP phosphomutase. 2-Aminoethylphosphonate (AEP) is the most abundant C-P compound in the natural world. AEP derivatives include phosphonoprotein, phosphonoglycan, and phosphonolipid. Other known C-P compounds are bioactive substances used in medicine (antibiotics) and agriculture (herbicide) such as fosfomycin, FR-33289, rhizocticin, and bialaphos.

## Reactions
  2-Aminoethylphosphonate => CMP-2-aminoethylphosphonate. CTP + 2-Aminoethylphosphonate <=> Diphosphate + CMP-2-aminoethylphosphonate (R04247, EC 2.7.7.14). Catalysed by ethanolamine-phosphate cytidylyltransferase: PCYT2 (102881380).
  CMP-2-aminoethylphosphonate => Diacylglyceryl-2-aminoethylphosphonate. CMP-2-aminoethylphosphonate + 1,2-Diacyl-sn-glycerol <=> CMP + Diacylglyceryl-2-aminoethylphosphonate (R04920, EC 2.7.8.1). Catalysed by ethanolaminephosphotransferase: SELENOI (102889979); choline/ethanolamine phosphotransferase: CEPT1 (102898529).
  N-Trimethyl-2-aminoethylphosphonate => CMP-N-trimethyl-2-aminoethylphosphonate. CTP + N-Trimethyl-2-aminoethylphosphonate <=> Diphosphate + CMP-N-trimethyl-2-aminoethylphosphonate (R02590, EC 2.7.7.15). Catalysed by choline-phosphate cytidylyltransferase: PCYT1A (102884046), PCYT1B (102888116).
  CMP-N-trimethyl-2-aminoethylphosphonate => Diacylglyceryl-N-trimethyl-2-aminoethylphosphonate. CMP-N-trimethyl-2-aminoethylphosphonate + 1,2-Diacyl-sn-glycerol <=> CMP + Diacylglyceryl-N-trimethyl-2-aminoethylphosphonate (R04922, EC 2.7.8.2). Catalysed by diacylglycerol cholinephosphotransferase: CHPT1 (102892767); choline/ethanolamine phosphotransferase: CEPT1.
